Organism: Natronoarchaeum philippinense. Proteins placed by automatic annotation (unreviewed entries).

Member: 7,8-didemethyl-8-hydroxy-5-deazariboflavin synthase (EC 4.3.1.32). Genes: cofG (SAMN06269185_3148, A0A285P824)
  5-amino-5-(4-hydroxybenzyl)-6-(D-ribitylimino)-5,6-dihydrouracil + S-adenosyl-L-methionine = 7,8-didemethyl-8-hydroxy-5-deazariboflavin + 5'-deoxyadenosine + L-methionine + NH4(+) + H(+) [RHEA:55204]

Pathway: coenzyme F0 biosynthesis (cofactor biosynthesis) in Natronoarchaeum philippinense.
